Fatty acid beta-oxidation in Stackebrandtia albiflava

Class: Lipid metabolism. Proteins placed by automatic annotation (unreviewed entries).

Member: 3-hydroxyacyl-CoA dehydrogenase (EC 1.1.1.35). Genes: LX16_0926 (A0A562VBG2)
  a (3S)-3-hydroxyacyl-CoA + NAD(+) = a 3-oxoacyl-CoA + NADH + H(+) [RHEA:22432]
